Regulon: MYB41 targets
Species: Arabidopsis thaliana
Database: PlantRegMap
Transcription factor gene: AT4G28110

Targets from ChIP-seq or literature (2):
MYB40, MYB74
